Pathway: Pentose and glucuronate interconversions - Ferrovibrio terrae
KEGG pathway fer00040
Organism: Ferrovibrio terrae (Prokaryotes > Bacteria > Alphaproteobacteria > Ferrovibrio)
Derived from the reference map by orthology, which does not show that the pathway is active here.
Class: Metabolism > Carbohydrate metabolism

Reactions
UDP-glucose <=> UDP-glucuronate. UDP-glucose + H2O + 2 NAD+ <=> UDP-glucuronate + 2 NADH + 2 H+ (R00286, EC 1.1.1.22). Catalysed by UDPglucose 6-dehydrogenase: FNB15_15595.
D-Glucose 1-phosphate => UDP-glucose. UTP + D-Glucose 1-phosphate <=> Diphosphate + UDP-glucose (R00289, EC 2.7.7.9). Catalysed by UTP--glucose-1-phosphate uridylyltransferase: galU (FNB15_15590).
D-Altronate => 2-Dehydro-3-deoxy-D-gluconate. D-Altronate <=> 2-Dehydro-3-deoxy-D-gluconate + H2O (R01540, EC 4.2.1.7). Catalysed by altronate dehydratase small subunit: FNB15_01430; altronate dehydratase large subunit: FNB15_01425.
D-Xylonate <=> 2-Dehydro-3-deoxy-D-xylonate. D-Xylonate <=> 2-Dehydro-3-deoxy-D-xylonate + H2O (R02429, EC 4.2.1.82). Catalysed by xylonate dehydratase: FNB15_01395.
D-Ribulose 5-phosphate <=> D-Xylulose 5-phosphate (R01529, EC 5.1.3.1). Catalysed by ribulose-phosphate 3-epimerase: FNB15_04960.
